A KEGG organism pathway
Organism: Betta splendens (Siamese fighting fish) (Eukaryotes > Animals > Fishes > other Teleostei)
The steps and any description are KEGG's general ones. This genome's genes are matched to them by orthology.

Interactions and regulation (reference wiring, genes placed by orthology):
Key: -> activation, -| inhibition, => induced expression, =| repressed expression, --- binding, -+- dissociation, ..> indirect effect, -/- lost interaction, ... state change.
rab5ab group (rab5ab, rab5aa, rab5b, rab5c, 114845616 [RAB5C]) --- pik3c3
si:dkey-13a21.4/114855873 [RAB7A]/114855901 [RAB7A] --- rilp
rilp --- the complex of dync1h1 group (dync1h1, dync2h1, dync1i1a, dync1li2, dync1li1, dync2li1, dynll2a, dynll2b, dynll1, dynlrb1, dynlt3, dynlt1b, 114844337 [DYNC1I], 114847143 [DYNC1I], 114856880 [DYNLRB]) + dctn1b group (dctn1b, dctn2, dctn3, dctn4, dctn5, actr1b, actr10, 114851040 [DCTN1], 114845061 [DCTN6], 114848519 [DCTN6])
the complex of dync1h1 group + dctn1b group --- the complex of tuba1c group (tuba1c, tuba5, tuba8l3, 114844824 [TUBA], 114858462 [TUBA], 114845917 [TUBA], 114859275 [TUBA], 114846702 [TUBA], 114846703 [TUBA], 114869453 [TUBA], 114869454 [TUBA], 114850088 [TUBA], si:ch211-114n24.6) + tubb5 group (tubb5, tubb6, tubb4bl, tubb1, 114844017 [TUBB], 114858378 [TUBB], 114866126 [TUBB], 114845982 [TUBB], 114848248 [TUBB])
si:dkey-13a21.4/114855873 [RAB7A]/114855901 [RAB7A] --- fyco1a/114844599 [FYCO1]
fyco1a/114844599 [FYCO1] --- kif5aa group (kif5aa, kif5ab, klc2, klc3, klc1a, klc1b, 114844512 [KIF5], 114845690 [KIF5], 114847415 [KIF5], 114854576 [KIF5])
kif5aa group --- the complex of tuba1c group + tubb5 group
arl8bb/arl8ba/114858347 [ARL8] --- plekhm2
plekhm2 -> kif5aa group
the complex of exoc7 + exoc2 + exoc5 --- exoc4
plekhm2 -| rab9a/rab9b/114870606 [RAB9A]
rab9a/rab9b/114870606 [RAB9A] -> m6pr (indirect effect)
rab9a/rab9b/114870606 [RAB9A] --- 114846876 [GCC2]
114846876 [GCC2] --- 114853660 [STX10]
pfn2b/114844594 [PFN] -> actb2/actb1/114861411 [ACTB_G1] (indirect effect)
flna -> actb2/actb1/114861411 [ACTB_G1] (indirect effect)
the complex of anxa14/114852711 [ANXA2]/114857301 [ANXA2] + s100a10b/s100a10a --- ahnak/si:ch211-69b7.6/114849010 [AHNAK]
ahnak/si:ch211-69b7.6/114849010 [AHNAK] --- actb2/actb1/114861411 [ACTB_G1]
ralaa -> the complex of exoc2 + exoc4 + exoc5
114867781 [ARHGEF26] -> rhogb/rhogd
rhogb/rhogd -> elmo1/elmo2
cdc42l group (cdc42l, 114866173 [CDC42], 114859401 [CDC42], 114855655 [CDC42]) -> nod1; pak1/114869052 [PAK3] (indirect effect)
pak1/114869052 [PAK3] -> myo6b/myo6a; raf1a (phosphorylation)
myo6b/myo6a -> pik3cd group (pik3cd, pik3cb, pik3cg, pik3c2b, pik3c2a, pik3c2g, 114844354 [PIK3CA_B_D], 114853447 [PIK3CA_B_D], si:rp71-17i16.5) (indirect effect)
pik3cd group is linked to cyth2 group (cyth2, cyth1a, cyth3b, 114845810 [CYTH], 114845919 [CYTH], 114861038 [CYTH], 114861578 [CYTH]) via Phosphatidylinositol-3,4,5-trisphosphate
pik3cd group is linked to snx18a group (snx18a, snx9b, snx33, 114867194 [SNX9_18_33]) via 1-Phosphatidyl-1D-myo-inositol 3,4-bisphosphate
snx18a group -> waslb/wasla/si:dkey-197j19.6; dnm2a/114851306 [DNM2] (indirect effect)
cyth2 group -> arf6b/arf6a
arf6b/arf6a -> arf1/arf2b/arf2a
arf1/arf2b/arf2a -> the complex of wasf3a/wasf3b/114857628 [WASF3] + abi1a/114844100 [ABI1] + brk1 + nckap1l/nckap1 + cyfip1/cyfip2
the complex of wasf3a/wasf3b/114857628 [WASF3] + abi1a/114844100 [ABI1] + brk1 + nckap1l/nckap1 + cyfip1/cyfip2 -> arpc5b group (arpc5b, arpc4, arpc3, arpc2, 114842083 [ACTR2], zgc:101810, 114846809 [ACTR3], 114851069 [ACTR3], 114844333 [ARPC5], 114855107 [ARPC4], 114858454 [ARPC1A_B], 114858468 [ARPC1A_B], zgc:86896)
arpc5b group -> actb2/actb1/114861411 [ACTB_G1]
raf1a -> map2k1/map2k2a/map2k2b (phosphorylation)
map2k1/map2k2a/map2k2b -> mapk3/mapk1 (phosphorylation)
mapk3/mapk1 -> fosaa group (fosaa, june, jun, 114849947 [FOS], 114849948 [FOS], 114844877 [JUN])
fosaa group => tnfa; 114863211 [IL1B]; cxcl8a/cxcl19/114851355 [IL8]
nod1 -> 114845064 [RIPK2]
114845064 [RIPK2] -> the complex of nfkb1 + rela (indirect effect)
the complex of nfkb1 + rela => tnfa; 114863211 [IL1B]; cxcl8a/cxcl19/114851355 [IL8]
rhoaa group (rhoaa, rhoab, 114858233 [RHOA], 114858620 [RHOA], 114855843 [RHOA], 114856260 [RHOA]) -> rock2a/114849611 [ROCK2]
rhoaa group -> nod1 (indirect effect)
rock2a/114849611 [ROCK2] -> fhod1/si:ch211-63p21.2; myl2b group (myl2b, myl2a, myl7, myl9b, myl12.2, mylpfb, mylpfa, 114867390 [MYL5], 114853635 [MYL12]) (phosphorylation)
rac1a/rac1b -> nod1; pak1/114869052 [PAK3] (indirect effect)
rac1a/rac1b -> the complex of wasf3a/wasf3b/114857628 [WASF3] + abi1a/114844100 [ABI1] + brk1 + nckap1l/nckap1 + cyfip1/cyfip2
hsp90aa1.2 group (hsp90aa1.2, hsp90aa1.1, hsp90ab1, hsp90b1) -> 114845064 [RIPK2]
cse1l -> kpna1/kpna3/kpna4
kpna1/kpna3/kpna4 -> the complex of nfkb1 + rela
pkn1a -| the complex of nfkb1 + rela (indirect effect)
tlr18/tlr2 -> the complex of myd88 + tirap
the complex of myd88 + tirap -> irak1/irak4
irak1/irak4 -> traf6
traf6 -> the complex of map3k7/114848301 [MAP3K7] + tab1/tab2/tab3
the complex of map3k7/114848301 [MAP3K7] + tab1/tab2/tab3 -> the complex of ikbkb + 114845361 [IKBKA]/114870842 [IKBKA] + ikbkg; map2k6/114860381 [MAP2K6]; map2k4b/map2k4a/map2k7 (phosphorylation)
the complex of ikbkb + 114845361 [IKBKA]/114870842 [IKBKA] + ikbkg -> nfkbiab/114849518 [NFKBIA]; rps3 (phosphorylation)
nfkbiab/114849518 [NFKBIA] -+- the complex of nfkb1 + rela
rps3 -> the complex of nfkb1 + rela
map2k4b/map2k4a/map2k7 -> mapk8a group (mapk8a, mapk8b, mapk10, mapk9) (phosphorylation)
mapk8a group -> fosaa group (phosphorylation)
map2k6/114860381 [MAP2K6] -> mapk3/mapk1; mapk13 group (mapk13, mapk14a, mapk11, mapk14b, mapk12a, zgc:171775, 114861856 [P38]) (phosphorylation)
mapk13 group -> fosaa group
the complex of myd88 + tirap -> irak1/irak4
the complex of skp1 + fbxo22 -> nfkbiab/114849518 [NFKBIA] (ubiquitination)
114849590 [TLR5]/114850172 [TLR5] -> myd88
myd88 -> irak1/irak4
114857388 [HRAS] -> raf1a
ctnnb1/114865743 [CTNNB1] -> tcf7 group (tcf7, tcf7l1b, tcf7l2, lef1, 114866425 [TCF7L1])
tcf7 group => myca/mych
tnfa -> tnfrsf1a/si:ch211-112c15.8
tnfrsf1a/si:ch211-112c15.8 -> the complex of tradd + traf2b/114845605 [TRAF2]/114866528 [TRAF2] + ripk1l + birc2
the complex of tradd + traf2b/114845605 [TRAF2]/114866528 [TRAF2] + ripk1l + birc2 -> the complex of map3k7/114848301 [MAP3K7] + tab1/tab2/tab3; fadd
the complex of tradd + traf2b/114845605 [TRAF2]/114866528 [TRAF2] + ripk1l + birc2 -> ripk3/114857396 [RIPK3] (phosphorylation)
fadd -> casp8/casp10/114844038 [CASP8]
casp8/casp10/114844038 [CASP8] -> casp3a/casp3b; casp7/114866430 [CASP7]/114866431 [CASP7]
ripk3/114857396 [RIPK3] -> 114857529 [MLKL]/114857530 [MLKL]/114857531 [MLKL] (phosphorylation)
gapdh/114866152 [GAPDH] -> the complex of tradd + traf2b/114845605 [TRAF2]/114866528 [TRAF2] + ripk1l + birc2
rhoh/114849319 [RHOB] -> akt3a group (akt3a, akt2, akt1, akt3b, 114869279 [AKT]) (indirect effect)
akt3a group -| casp3a/casp3b (indirect effect)
traf6 -| bcl2b/114853980 [BCL2] (indirect effect)
traf6 -> zgc:153993/114860604 [BAX] (indirect effect)
zgc:153993/114860604 [BAX] -> 114870705 [CYC] (indirect effect)
tnfsf10/114848365 [TNFSF10] -> tnfrsfa/114845540 [TNFRSF10A_B]
tnfrsfa/114845540 [TNFRSF10A_B] -> fadd
akt3a group -| the complex of pycard + 114868518 [CASP1] (indirect effect)
the complex of pycard + 114868518 [CASP1] -> 114868518 [CASP1] (indirect effect)
114868518 [CASP1] -> 114863211 [IL1B]
rac1a/rac1b -> 114868518 [CASP1] (indirect effect)
114868518 [CASP1] -> 114868518 [CASP1] (indirect effect)

Genes:
podxl (114862244): LOW QUALITY PROTEIN: podocalyxin [K06817]
ptprc (114852881): receptor-type tyrosine-protein phosphatase C isoform X1 [K06478; EC 3.1.3.48]
rab5ab (114843335): RAB5A, member RAS oncogene family, b [K07887]
rab5aa (114865393): RAB5A, member RAS oncogene family, a [K07887]
rab5b (114847336): ras-related protein Rab-5B [K07888]
114845616: ras-related protein Rab-5C-like [K07889]
rab5c (114860715): ras-related protein Rab-5C [K07889]
pik3c3 (114842811): phosphatidylinositol 3-kinase catalytic subunit type 3 isoform X2 [K00914; EC 2.7.1.137]
si:dkey-13a21.4 (114855625): ras-related protein rab7 [K07897; EC 3.6.5.2]
114855873: ras-related protein rab7 [K07897; EC 3.6.5.2]
114855901: ras-related protein rab7-like [K07897; EC 3.6.5.2]
plekhm1 (114845987): pleckstrin homology domain-containing family M member 1 [K23282]
vps11 (114868953): vacuolar protein sorting-associated protein 11 homolog isoform X1 [K20179]
vps16 (114851020): vacuolar protein sorting-associated protein 16 homolog [K20180]
vps18 (114849700): vacuolar protein sorting-associated protein 18 homolog [K20181]
vps33a (114861992): vacuolar protein sorting-associated protein 33A [K20182]
vps39 (114848880): vam6/Vps39-like protein [K20183]
vps41 (114854325): vacuolar protein sorting-associated protein 41 homolog [K20184]
rilp (114867655): RILP-like protein 1 [K13883]
dync1h1 (114848218): cytoplasmic dynein 1 heavy chain 1 isoform X1 [K10413]
dync2h1 (114867841): cytoplasmic dynein 2 heavy chain 1 isoform X1 [K10414]
114844337: dynein, cytoplasmic 1, intermediate chain 2a-like isoform X1 [K10415]
dync1i1a (114865754): cytoplasmic dynein 1 intermediate chain 1 isoform X3 [K10415]
114847143: dynein, cytoplasmic 1, intermediate chain 2a isoform X1 [K10415]
dync1li2 (114852175): cytoplasmic dynein 1 light intermediate chain 2 isoform X1 [K10416]
dync1li1 (114865782): cytoplasmic dynein 1 light intermediate chain 1 [K10416]
dync2li1 (114842019): cytoplasmic dynein 2 light intermediate chain 1 isoform X1 [K10417]
dynll2a (114868456): dynein, light chain, LC8-type 2a [K10418]
dynll2b (114869025): dynein, light chain, LC8-type 2b [K10418]
dynll1 (114862721): dynein light chain 1, cytoplasmic [K10418]
dynlrb1 (114855542): dynein light chain roadblock-type 1 [K10419]
114856880: dynein light chain roadblock-type 2 [K10419]
dynlt3 (114847532): dynein light chain Tctex-type 3 [K10420]
dynlt1b (114849669): dynein light chain Tctex-type 1 [K10420]
dctn1b (114848055): dynactin subunit 1 isoform X3 [K04648]
114851040: dynactin subunit 1-like isoform X4 [K04648]
dctn2 (114855011): dynactin subunit 2 [K10424]
dctn3 (114842692): dynactin subunit 3 [K10425]
dctn4 (114864736): dynactin subunit 4 isoform X1 [K10426]
dctn5 (114860849): dynactin subunit 5 [K10427]
114845061: dynactin subunit 6-like [K10428]
114848519: dynactin subunit 6 [K10428]
actr1b (114866970): actin related protein 1B [K16575]
actr10 (114849398): actin-related protein 10 [K16576]
114844824: tubulin alpha chain-like [K07374]
114858462: tubulin alpha-1A chain isoform X1 [K07374]
tuba1c (114858463): tubulin alpha-1C chain [K07374]
tuba5 (114858653): tubulin alpha 5 [K07374]
114845917: tubulin alpha-1D chain [K07374]
114859275: tubulin alpha-1B chain [K07374]
tuba8l3 (114846701): tubulin alpha chain [K07374]
114846702: tubulin alpha chain-like [K07374]
114846703: tubulin alpha chain-like isoform X1 [K07374]
114869453: tubulin alpha chain-like isoform X2 [K07374]
114869454: tubulin alpha chain-like isoform X2 [K07374]
114850088: tubulin alpha-1B chain-like [K07374]
si:ch211-114n24.6 (129602919): tubulin alpha-1A chain [K07374]
tubb5 (114842938): tubulin beta-5 chain [K07375]
114844017: tubulin beta-2A chain-like [K07375]
114858378: tubulin beta-4B chain-like [K07375]
114866126: tubulin beta chain-like [K07375]
114845982: tubulin beta-1 chain [K07375]
tubb6 (114854140): tubulin, beta 6 class V [K07375]
tubb4bl (114860674): tubulin beta-4B chain [K07375]
tubb1 (114855083): tubulin beta-1 chain [K07375]
114848248: tubulin beta-4B chain [K07375]
114844599: FYVE and coiled-coil domain-containing protein 1-like isoform X1 [K21954]
fyco1a (114853928): FYVE and coiled-coil domain-containing protein 1 [K21954]
114858347: ADP-ribosylation factor-like protein 8A isoform X1 [K07955]
arl8bb (114855581): ADP-ribosylation factor-like protein 8B-A [K07955]
arl8ba (114856239): ADP-ribosylation factor-like protein 8B-A [K07955]
plekhm2 (114858757): pleckstrin homology domain-containing family M member 2 isoform X1 [K15348]
114844512: kinesin-1 heavy chain [K10396; EC 5.6.1.3]
kif5aa (114858522): kinesin family member 5Aa [K10396; EC 5.6.1.3]
114845690: kinesin heavy chain-like [K10396; EC 5.6.1.3]
114847415: kinesin heavy chain-like isoform X1 [K10396; EC 5.6.1.3]
114854576: kinesin-1 heavy chain-like isoform X1 [K10396; EC 5.6.1.3]
kif5ab (114855008): kinesin heavy chain isoform X2 [K10396; EC 5.6.1.3]
klc2 (114842594): kinesin light chain 2 [K10407]
klc3 (114868449): kinesin light chain 3 isoform X2 [K10407]
klc1a (114848989): kinesin light chain 1 isoform X1 [K10407]
klc1b (114870410): kinesin light chain 1b isoform X1 [K10407]
acbd3 (114849765): Golgi resident protein GCP60 [K23935]
114858233: rho-related GTP-binding protein RhoA-C-like [K04513]
114858620: rho-related GTP-binding protein RhoA-D-like [K04513]
rhoaa (114859320): rho-related GTP-binding protein RhoA-A [K04513]
rhoab (114859359): rho-related GTP-binding protein RhoA-B isoform X1 [K04513]
114855843: rho-related GTP-binding protein RhoA-B [K04513]
114856260: rho-related GTP-binding protein RhoA-D [K04513]
m6pr (114842953): cation-dependent mannose-6-phosphate receptor [K10089]
rab9a (114846781): ras-related protein Rab-9A [K07899]
114870606: ras-related protein Rab-9A-like [K07899]
rab9b (114864137): ras-related protein Rab-9B [K07900]
114846876: GRIP and coiled-coil domain-containing protein 2 [K20282]
114853660: syntaxin-10 [K23937]
114844594: profilin-2-like isoform X1 [K05759]
pfn2b (114853208): profilin-2 isoform X1 [K05759]
flna (114858520): filamin-A isoform X1 [K04437]
exoc7 (114845552): exocyst complex component 7 isoform X1 [K07195]
exoc5 (114848275): exocyst complex component 5 [K19984]
exoc4 (114861964): exocyst complex component 4 isoform X1 [K06111]
exoc2 (114854551): exocyst complex component 2 isoform X1 [K17637]
ralaa (114853079): ras-related protein Ral-A [K07834]
actb2 (114860257): actin, cytoplasmic 2 [K05692]
actb1 (114854321): actin, cytoplasmic 1 [K05692]
114861411: actin, cytoplasmic [K05692]
s100a10b (114843193): protein S100-A10b [K17274]
s100a10a (114865494): protein S100-A10a [K17274]
anxa14 (114865706): annexin A2 [K17092]
114852711: annexin A2-like [K17092]
114857301: annexin A2-like [K17092]
si:ch211-69b7.6 (114860988): neuroblast differentiation-associated protein AHNAK [K23934]
114849010: neuroblast differentiation-associated protein AHNAK-like [K23934]
ahnak (114864231): neuroblast differentiation-associated protein AHNAK [K23934]
114867781: rho guanine nucleotide exchange factor 26-like [K13744]
rhogb (114869235): ras homolog family member Gb [K07863]
rhogd (114864564): ras homolog gene family, member Gd [K07863]
elmo1 (114865749): engulfment and cell motility protein 1 isoform X1 [K12366]
elmo2 (114856024): engulfment and cell motility protein 2 isoform X1 [K18985]
rock2a (114848338): rho-associated protein kinase 2 isoform X1 [K17388; EC 2.7.11.39]
114849611: rho-associated protein kinase 1-like isoform X2 [K17388; EC 2.7.11.39]
myl2b (114862013): myosin, light chain 2b, regulatory, cardiac, slow [K10351]
myl2a (114856279): myosin regulatory light chain 2, ventricular/cardiac muscle isoform [K10351]
114867390: LOW QUALITY PROTEIN: myosin light chain 5-like [K12753]
myl7 (114861736): myosin regulatory light chain 2, atrial isoform [K12754]
myl9b (114856293): myosin regulatory light polypeptide 9b [K12755]
myl12.2 (114844925): myosin, light chain 12, genome duplicate 2 [K12757]
114853635: myosin regulatory light chain 2, smooth muscle minor isoform [K12757]
mylpfb (114846099): myosin regulatory light chain 2, skeletal muscle [K12758]
mylpfa (114860965): myosin regulatory light chain 2, skeletal muscle [K12758]
fhod1 (114851802): FH1/FH2 domain-containing protein 1 [K23938]
si:ch211-63p21.2 (114845012): FH1/FH2 domain-containing protein 1 isoform X1 [K23938]
cdc42l (114842974): cell division cycle 42, like [K04393]
114866173: cell division control protein 42 homolog isoform X1 [K04393]
114859401: cell division control protein 42 homolog isoform X1 [K04393]
114855655: cell division control protein 42 homolog isoform X1 [K04393]
rac1a (114845922): ras-related C3 botulinum toxin substrate 1 [K04392]
rac1b (114860501): ras-related C3 botulinum toxin substrate 1b [K04392]
nckap1l (114855246): nck-associated protein 1-like [K05750]
nckap1 (114870358): nck-associated protein 1 isoform X1 [K05750]
cyfip1 (114853398): cytoplasmic FMR1-interacting protein 1 homolog [K05749]
cyfip2 (114864216): cytoplasmic FMR1-interacting protein 2 isoform X1 [K05749]
114844100: abl interactor 1-like isoform X1 [K23649]
abi1a (114853703): abl interactor 1a isoform X1 [K23649]
brk1 (114856090): probable protein BRICK1 [K05752]
wasf3a (114870004): actin-binding protein WASF3 isoform X1 [K06083]
wasf3b (114852983): wiskott-Aldrich syndrome protein family member 3b [K06083]
114857628: actin-binding protein WASF3 isoform X1 [K06083]
114842083: actin-related protein 2-B [K17260]
zgc:101810 (114842713): actin-related protein 2 [K17260]
114846809: actin-related protein 3-like [K18584]
114851069: actin-related protein 3 [K18584]
114858454: actin-related protein 2/3 complex subunit 1B-A-like [K05757]
114858468: actin-related protein 2/3 complex subunit 1A [K05757]
zgc:86896 (114860338): actin-related protein 2/3 complex subunit 1A-A [K05757]
arpc2 (114846917): actin-related protein 2/3 complex subunit 2 [K05758]
arpc3 (114866624): actin-related protein 2/3 complex subunit 3 [K05756]
114855107: actin-related protein 2/3 complex subunit 4-like [K05755]
arpc4 (114855188): actin-related protein 2/3 complex subunit 4 [K05755]
114844333: actin-related protein 2/3 complex subunit 5-like [K05754]
arpc5b (114853696): actin-related protein 2/3 complex subunit 5b [K05754]
pak1 (114867846): serine/threonine-protein kinase PAK 1 isoform X1 [K04409; EC 2.7.11.1]
114869052: serine/threonine-protein kinase PAK 3 isoform X1 [K05733; EC 2.7.11.1]
myo6b (114848822): myosin VIb isoform X1 [K10358]
myo6a (114850030): myosin VIa isoform X1 [K10358]
114844354: phosphatidylinositol 4,5-bisphosphate 3-kinase catalytic subunit alpha isoform [K00922; EC 2.7.1.153]
pik3cd (114858572): phosphatidylinositol 4,5-bisphosphate 3-kinase catalytic subunit delta isoform isoform X1 [K00922; EC 2.7.1.153]
114853447: phosphatidylinositol 4,5-bisphosphate 3-kinase catalytic subunit alpha isoform-like isoform X1 [K00922; EC 2.7.1.153]
pik3cb (114867958): phosphatidylinositol 4,5-bisphosphate 3-kinase catalytic subunit beta isoform [K00922; EC 2.7.1.153]
si:rp71-17i16.5 (114859383): phosphatidylinositol 4,5-bisphosphate 3-kinase catalytic subunit gamma isoform [K21289; EC 2.7.1.153]
pik3cg (114861301): phosphatidylinositol 4,5-bisphosphate 3-kinase catalytic subunit gamma isoform [K21289; EC 2.7.1.153]
pik3c2b (114856196): phosphatidylinositol 4-phosphate 3-kinase C2 domain-containing subunit beta [K00923; EC 2.7.1.154]
pik3c2a (114857220): phosphatidylinositol 4-phosphate 3-kinase C2 domain-containing subunit alpha isoform X1 [K00923; EC 2.7.1.154]
pik3c2g (114857343): phosphatidylinositol 3-kinase C2 domain-containing subunit gamma [K00923; EC 2.7.1.154]
cyth2 (114842667): cytohesin-2 [K18441]
114845810: cytohesin-1-like isoform X1 [K18441]
114845919: cytohesin-3-like isoform X1 [K18441]
cyth1a (114860341): cytohesin-1a isoform X1 [K18441]
cyth3b (114860486): cytohesin-3 isoform X2 [K18441]
114861038: cytohesin-2-like isoform X1 [K18441]
114861578: cytohesin-4-like isoform X1 [K18441]
arf6b (114848234): ADP-ribosylation factor 6b [K07941]
arf6a (114849812): ADP-ribosylation factor 6a [K07941]
arf1 (114844799): ADP-ribosylation factor 1 [K07937]
arf2b (114845636): ADP-ribosylation factor 2b [K07937]
arf2a (114860612): ADP-ribosylation factor 2a [K07937]
114867194: sorting nexin-18-like [K17923]
snx18a (114861896): sorting nexin-18a [K17923]
snx9b (114849685): sorting nexin-9b isoform X2 [K17923]
snx33 (114857260): sorting nexin-33 [K17923]
si:dkey-197j19.6 (114855187): actin nucleation-promoting factor WAS [K23612]
waslb (114861783): WASP like actin nucleation promoting factor b isoform X1 [K23612]
wasla (114857461): WASP like actin nucleation promoting factor a isoform X1 [K23612]
114851306: dynamin-2-like isoform X1 [K23484; EC 3.6.5.5]
dnm2a (114861087): dynamin-3 isoform X5 [K23484; EC 3.6.5.5]
tlr18 (114843048): toll-like receptor 18 [K10159]
tlr2 (114851239): toll-like receptor 2 [K10159]
tirap (114867801): toll/interleukin-1 receptor domain-containing adapter protein isoform X2 [K05403]
myd88 (114854334): myeloid differentiation primary response protein MyD88 [K04729]
114849590: toll-like receptor 5 [K10168]
114850172: toll-like receptor 5 [K10168]
irak1 (114858597): interleukin-1 receptor-associated kinase 1 isoform X2 [K04730; EC 2.7.11.1]
irak4 (114857648): interleukin-1 receptor-associated kinase 4 [K04733; EC 2.7.11.1]
traf6 (114852159): TNF receptor-associated factor 6 isoform X1 [K03175; EC 2.3.2.27]
114848301: mitogen-activated protein kinase kinase kinase 7-like [K04427; EC 2.7.11.25]
map3k7 (114849393): mitogen-activated protein kinase kinase kinase 7 isoform X1 [K04427; EC 2.7.11.25]
tab1 (114859929): TGF-beta-activated kinase 1 and MAP3K7-binding protein 1 isoform X1 [K04403]
tab2 (114849544): TGF-beta-activated kinase 1 and MAP3K7-binding protein 2 isoform X1 [K04404]
tab3 (114854441): TGF-beta-activated kinase 1 and MAP3K7-binding protein 3 [K12793]
ikbkg (114858847): NF-kappa-B essential modulator isoform X1 [K07210]
114845361: inhibitor of nuclear factor kappa-B kinase subunit alpha-like isoform X1 [K04467; EC 2.7.11.10]
114870842: inhibitor of nuclear factor kappa-B kinase subunit alpha-like [K04467; EC 2.7.11.10]
ikbkb (114861862): inhibitor of nuclear factor kappa-B kinase subunit beta isoform X1 [K07209; EC 2.7.11.10]
nfkbiab (114848588): nuclear factor of kappa light polypeptide gene enhancer in B-cells inhibitor, alpha b [K04734]
114849518: NF-kappa-B inhibitor alpha-like [K04734]
nfkb1 (114864181): nuclear factor NF-kappa-B p105 subunit [K02580]
rela (114851349): transcription factor p65 isoform X1 [K04735]
nod1 (114843085): nucleotide-binding oligomerization domain-containing protein 1 isoform X1 [K08727]
hsp90aa1.2 (114849323): heat shock protein 90, alpha (cytosolic), class A member 1, tandem duplicate 2 [K04079]
hsp90aa1.1 (114849324): heat shock protein HSP 90-alpha 1 [K04079]
hsp90ab1 (114849876): heat shock protein HSP 90-beta isoform X1 [K04079]
hsp90b1 (114856846): endoplasmin [K09487]
114845064: receptor-interacting serine/threonine-protein kinase 2-like [K08846; EC 2.7.11.1]
cse1l (114855932): exportin-2 [K18423]
kpna1 (114853535): importin subunit alpha-5 [K23940]
kpna3 (114846691): importin subunit alpha-4 [K23583]
kpna4 (114868361): importin subunit alpha-3 [K23583]
rps3 (114868527): 40S ribosomal protein S3 [K02985]
114857388: GTPase HRas [K02833]
raf1a (114858281): raf-1 proto-oncogene, serine/threonine kinase a isoform X1 [K04366; EC 2.7.11.1]
map2k1 (114857278): dual specificity mitogen-activated protein kinase kinase 1 isoform X1 [K04368; EC 2.7.12.2]
map2k2a (114853520): dual specificity mitogen-activated protein kinase kinase 2a [K04369; EC 2.7.12.2]
map2k2b (114845208): dual specificity mitogen-activated protein kinase kinase 2b [K04369; EC 2.7.12.2]
mapk3 (114860359): mitogen-activated protein kinase 3 [K04371; EC 2.7.11.24]
mapk1 (114861888): mitogen-activated protein kinase 1 isoform X1 [K04371; EC 2.7.11.24]
map2k6 (114846339): dual specificity mitogen-activated protein kinase kinase 6 isoform X1 [K04433; EC 2.7.12.2]
114860381: dual specificity mitogen-activated protein kinase kinase 6-like isoform X1 [K04433; EC 2.7.12.2]
mapk13 (114858494): mitogen-activated protein kinase 13 isoform X1 [K04441; EC 2.7.11.24]
mapk14a (114859152): mitogen-activated protein kinase 14A isoform X1 [K04441; EC 2.7.11.24]
zgc:171775 (114859326): STKc_p38 domain-containing protein [K04441; EC 2.7.11.24]
114861856: mitogen-activated protein kinase 12-like [K04441; EC 2.7.11.24]
mapk11 (114861857): mitogen-activated protein kinase 11 isoform X6 [K04441; EC 2.7.11.24]
mapk14b (114855788): mitogen-activated protein kinase 14B isoform X1 [K04441; EC 2.7.11.24]
mapk12a (114857567): mitogen-activated protein kinase 12 [K04441; EC 2.7.11.24]
map2k4b (114845946): dual specificity mitogen-activated protein kinase kinase 4b isoform X1 [K04430; EC 2.7.12.2]
map2k4a (114860625): dual specificity mitogen-activated protein kinase kinase 4a isoform X2 [K04430; EC 2.7.12.2]
map2k7 (114863852): dual specificity mitogen-activated protein kinase kinase 7 isoform X1 [K04431; EC 2.7.12.2]
mapk8a (114841906): mitogen-activated protein kinase 8 isoform X1 [K04440; EC 2.7.11.24]
mapk8b (114845408): mitogen-activated protein kinase 8 isoform X1 [K04440; EC 2.7.11.24]
mapk10 (114867198): mitogen-activated protein kinase 10 isoform X1 [K04440; EC 2.7.11.24]
mapk9 (114864012): mitogen-activated protein kinase 9 isoform X1 [K04440; EC 2.7.11.24]
fosaa (114849092): protein c-Fos [K04379]
114849947: protein c-Fos-like isoform X1 [K04379]
114849948: protein c-Fos-like [K04379]
114844877: transcription factor Jun-like [K04448]
june (114867319): junE proto-oncogene, AP-1 transcription factor subunit [K04448]
jun (114854282): transcription factor AP-1 isoform X2 [K04448]
tnfa (114865591): tumor necrosis factor a (TNF superfamily, member 2) [K03156]
114863211: interleukin 1 beta [K04519]
114851355: interleukin 8 [K10030]
cxcl8a (114844587): C-X-C motif chemokine 2 [K10030]
cxcl19 (114850070): interleukin-8 [K10030]
ctnnb1 (114843004): catenin beta-1 [K02105]
114865743: catenin beta 1 [K02105]
tcf7 (114869348): transcription factor 7 isoform X1 [K02620]
114866425: transcription factor 7-like 1-B [K04490]
tcf7l1b (114861532): transcription factor 7-like 1-B isoform X1 [K04490]
tcf7l2 (114846309): transcription factor 7-like 2 isoform X3 [K04491]
lef1 (114862393): lymphoid enhancer-binding factor 1 isoform X1 [K04492]
myca (114854531): transcriptional regulator Myc-A isoform X1 [K04377]
mych (114855486): myelocytomatosis oncogene homolog [K04377]
pkn1a (114863826): serine/threonine-protein kinase N1 isoform X1 [K06071; EC 2.7.11.13]
fbxo22 (114851740): F-box only protein 22 [K10302]
skp1 (114869350): S-phase kinase-associated protein 1 [K03094]
tnfrsf1a (114842944): tumor necrosis factor receptor superfamily member 1A isoform X1 [K03158]
si:ch211-112c15.8 (114858902): tumor necrosis factor receptor superfamily member 1A [K03158]
114845605: TNF receptor-associated factor 2-like isoform X1 [K03173; EC 2.3.2.27]
114866528: TNF receptor-associated factor 2-like [K03173; EC 2.3.2.27]
traf2b (114866591): TNF receptor-associated factor 2 [K03173; EC 2.3.2.27]
tradd (114852268): tumor necrosis factor receptor type 1-associated DEATH domain protein [K03171]
birc2 (114869611): baculoviral IAP repeat-containing protein 2 [K16060]
ripk1l (114845086): receptor-interacting serine/threonine-protein kinase 1 isoform X1 [K02861; EC 2.7.11.1]
gapdh (114842950): glyceraldehyde-3-phosphate dehydrogenase [K00134; EC 1.2.1.12]
114866152: glyceraldehyde-3-phosphate dehydrogenase-like isoform X1 [K00134; EC 1.2.1.12]
tnfsf10 (114853377): tumor necrosis factor ligand superfamily member 10 [K04721]
114848365: tumor necrosis factor ligand superfamily member 10-like [K04721]
114845540: tumor necrosis factor receptor superfamily member 10B-like isoform X1 [K04722]
tnfrsfa (114866892): tumor necrosis factor receptor superfamily, member a [K04722]
fadd (114852435): protein FADD [K02373]
casp8 (114844036): caspase-8 [K04398; EC 3.4.22.61]
114844038: caspase-3-like [K04398; EC 3.4.22.61]
casp10 (114847689): caspase-8 [K04398; EC 3.4.22.61]
114857396: receptor-interacting serine/threonine-protein kinase 3-like isoform X1 [K08847; EC 2.7.11.1]
ripk3 (114847805): receptor-interacting serine/threonine-protein kinase 3 isoform X1 [K08847; EC 2.7.11.1]
zgc:153993 (114852574): apoptosis regulator BAX [K02159]
114860604: apoptosis regulator BAX-like isoform X2 [K02159]
114870705: cytochrome c iso-1/iso-2 [K08738]
bcl2b (114844269): apoptosis regulator Bcl-2 [K02161]
114853980: apoptosis regulator Bcl-2 [K02161]
casp3a (114858837): caspase-3a [K02187; EC 3.4.22.56]
casp3b (114864529): caspase-3b isoform X1 [K02187; EC 3.4.22.56]
114866430: caspase-3-like isoform X1 [K04397; EC 3.4.22.60]
114866431: caspase-3-like isoform X1 [K04397; EC 3.4.22.60]
casp7 (114846324): caspase-7 isoform X1 [K04397; EC 3.4.22.60]
114849319: rho-related GTP-binding protein RhoB [K07856]
rhoh (114856731): rho-related GTP-binding protein RhoH [K07873]
akt3a (114841965): RAC-gamma serine/threonine-protein kinase isoform X1 [K04456; EC 2.7.11.1]
akt2 (114868391): RAC-beta serine/threonine-protein kinase [K04456; EC 2.7.11.1]
akt1 (114848934): RAC-alpha serine/threonine-protein kinase [K04456; EC 2.7.11.1]
114869279: RAC-beta serine/threonine-protein kinase-like [K04456; EC 2.7.11.1]
akt3b (114862981): RAC-gamma serine/threonine-protein kinase [K04456; EC 2.7.11.1]
114857529: mixed lineage kinase domain-like protein [K08849; EC 2.7.11.1]
114857530: mixed lineage kinase domain-like protein [K08849; EC 2.7.11.1]
114857531: mixed lineage kinase domain-like protein [K08849; EC 2.7.11.1]
txn2 (114860311): thioredoxin, mitochondrial [K03671]
txnb (114867580): thioredoxin isoform X2 [K03671]
114867589: thioredoxin [K03671]
pycard (114843270): apoptosis-associated speck-like protein containing a CARD isoform X1 [K12799]
114868518: caspase a-like isoform X1 [K01370; EC 3.4.22.36]

Compounds on the reference map, across all species:
Lipopolysaccharide; 1-Phosphatidyl-D-myo-inositol; 1-Phosphatidyl-1D-myo-inositol 3-phosphate; Phosphatidylinositol-3,4,5-trisphosphate; 1-Phosphatidyl-1D-myo-inositol 3,4-bisphosphate

Name of this pathway: Salmonella infection - Betta splendens (Siamese fighting fish)
KEGG pathway bspl05132
Class: Human Diseases > Infectious disease: bacterial

Salmonella infection usually presents as a self-limiting gastroenteritis or the more severe typhoid fever and bacteremia. The common disease-causing Salmonella species in human is a single species, Salmonella enterica, which has numerous serovars. Following intestinal colonization Salmonella inject effector proteins into the host cells using a type III secretion system (T3SS), T3SS1. Then a small group of effector proteins induce rearrangement of the actin cytoskeleton resulting in membrane ruffles and rapid internalization of the bacteria.The T3SS2 is responsible for translocating effector proteins that direct Salmonella-containing vacuole (SCV) maturation. The majority of the bacteria are known to survive and replicate in SCV.

Related pathways:
MAPK signaling pathway; Apoptosis; Necroptosis; NOD-like receptor signaling pathway
